Zpz_sc01317.1.g00150.1.am.mk targets (part 17 of 18)
Zoysia pacifica, PlantRegMap

Genes with the motif in their promoter, continued:
Zpz_sc00146.1.g00530.1.sm.mkhc, Zpz_sc00835.1.g00210.1.sm.mk, Zpz_sc00546.1.g00100.1.sm.mk, Zpz_sc02953.1.g00050.1.am.mk, Zpz_sc03845.1.g00060.1.am.mk, Zpz_sc07080.1.g00020.1.am.mk, Zpz_sc01567.1.g00070.1.am.mk, Zpz_sc00160.1.g00440.1.am.mk, Zpz_sc00547.1.g00090.1.sm.mkhc, Zpz_sc00091.1.g00140.1.am.mk, Zpz_sc02777.1.g00040.1.sm.mkhc, Zpz_sc00524.1.g00090.1.sm.mkhc, Zpz_sc03380.1.g00040.1.am.mk, Zpz_sc01327.1.g00150.1.sm.mkhc, Zpz_sc00462.1.g00180.1.am.mk, Zpz_sc00174.1.g00450.1.sm.mkhc, Zpz_sc03037.1.g00010.1.sm.mkhc, Zpz_sc04082.1.g00020.1.sm.mk, Zpz_sc02996.1.g00110.1.sm.mkhc, Zpz_sc00032.1.g00750.1.am.mk, Zpz_sc02804.1.g00120.1.sm.mk, Zpz_sc01782.1.g00100.1.am.mk, Zpz_sc01237.1.g00030.1.am.mk, Zpz_sc00278.1.g00420.1.sm.mkhc, Zpz_sc02978.1.g00090.1.am.mk,
Zpz_sc00125.1.g00210.1.am.mk, Zpz_sc02117.1.g00010.1.am.mk, Zpz_sc00513.1.g00150.1.sm.mk, Zpz_sc02515.1.g00050.1.sm.mkhc, Zpz_sc00236.1.g00480.1.sm.mkhc, Zpz_sc02825.1.g00030.1.sm.mkhc, Zpz_sc02584.1.g00040.1.sm.mk, Zpz_sc00001.1.g02560.1.am.mkhc, Zpz_sc03057.1.g00050.1.am.mk, Zpz_sc00058.1.g00540.1.sm.mkhc, Zpz_sc01901.1.g00070.1.am.mkhc, Zpz_sc01173.1.g00100.1.am.mk, Zpz_sc01425.1.g00140.1.sm.mk, Zpz_sc00883.1.g00120.1.sm.mk, Zpz_sc00513.1.g00060.1.sm.mk, Zpz_sc00435.1.g00120.1.am.mk, Zpz_sc02812.1.g00020.1.sm.mk, Zpz_sc02867.1.g00030.1.am.mk, Zpz_sc01422.1.g00180.1.sm.mk, Zpz_sc05195.1.g00020.1.sm.mk, Zpz_sc00086.1.g00190.1.sm.mk, Zpz_sc00263.1.g00150.1.sm.mk, Zpz_sc02334.1.g00020.1.sm.mkhc, Zpz_sc00148.1.g00510.1.sm.mkhc, Zpz_sc06338.1.g00010.1.am.mk,
Zpz_sc00560.1.g00140.1.am.mk, Zpz_sc05231.1.g00010.1.am.mk, Zpz_sc00628.1.g00400.1.am.mk, Zpz_sc00957.1.g00070.1.sm.mk, Zpz_sc02202.1.g00050.1.sm.mkhc, Zpz_sc02057.1.g00050.1.sm.mk, Zpz_sc00018.1.g00450.1.sm.mk, Zpz_sc00314.1.g00420.1.am.mk, Zpz_sc03014.1.g00020.1.sm.mkhc, Zpz_sc01697.1.g00070.1.am.mkhc, Zpz_sc02075.1.g00160.1.sm.mk, Zpz_sc05835.1.g00030.1.sm.mk, Zpz_sc01959.1.g00120.1.am.mk, Zpz_sc00546.1.g00280.1.am.mkhc, Zpz_sc01476.1.g00140.1.am.mk, Zpz_sc03202.1.g00050.1.sm.mk, Zpz_sc00539.1.g00240.1.sm.mk, Zpz_sc01316.1.g00040.1.sm.mk, Zpz_sc00426.1.g00190.1.am.mkhc, Zpz_sc01470.1.g00130.1.sm.mk, Zpz_sc02670.1.g00050.1.sm.mkhc, Zpz_sc00338.1.g00400.1.sm.mk, Zpz_sc00586.1.g00290.1.am.mk, Zpz_sc01752.1.g00010.1.sm.mk, Zpz_sc00791.1.g00150.1.am.mk,
Zpz_sc00834.1.g00060.1.am.mkhc, Zpz_sc00006.1.g00310.1.am.mk, Zpz_sc00124.1.g00540.1.sm.mk, Zpz_sc02508.1.g00080.1.sm.mk, Zpz_sc00017.1.g01330.1.am.mk, Zpz_sc00524.1.g00160.1.sm.mk, Zpz_sc00501.1.g00270.1.sm.mkhc, Zpz_sc00090.1.g00120.1.sm.mkhc, Zpz_sc01408.1.g00040.1.sm.mk, Zpz_sc01502.1.g00210.1.am.mk, Zpz_sc01748.1.g00110.1.am.mkhc, Zpz_sc00695.1.g00290.1.am.mk, Zpz_sc03364.1.g00010.1.sm.mkhc, Zpz_sc01107.1.g00040.1.sm.mkhc, Zpz_sc00551.1.g00080.1.sm.mkhc, Zpz_sc00856.1.g00090.1.sm.mkhc, Zpz_sc00556.1.g00290.1.am.mkhc, Zpz_sc03389.1.g00020.1.am.mk, Zpz_sc00093.1.g00060.1.sm.mk, Zpz_sc00240.1.g00390.1.am.mk, Zpz_sc00148.1.g00120.1.sm.mkhc, Zpz_sc00062.1.g00520.1.sm.mkhc, Zpz_sc00407.1.g00090.1.sm.mkhc, Zpz_sc00480.1.g00200.1.am.mk, Zpz_sc00084.1.g00690.1.sm.mkhc,
Zpz_sc04278.1.g00040.1.sm.mk, Zpz_sc00113.1.g00180.1.am.mkhc, Zpz_sc00017.1.g00230.1.sm.mkhc, Zpz_sc00721.1.g00100.1.am.mk, Zpz_sc01221.1.g00020.1.sm.mk, Zpz_sc01299.1.g00090.1.am.mk, Zpz_sc04932.1.g00020.1.sm.mk, Zpz_sc01846.1.g00150.1.am.mkhc, Zpz_sc00001.1.g02480.1.am.mk, Zpz_sc00854.1.g00230.1.am.mk, Zpz_sc00633.1.g00060.1.sm.mk, Zpz_sc01727.1.g00080.1.sm.mk, Zpz_sc00032.1.g00090.1.sm.mk, Zpz_sc03750.1.g00040.1.am.mk, Zpz_sc00138.1.g00230.1.sm.mkhc, Zpz_sc00939.1.g00120.1.am.mk, Zpz_sc01289.1.g00170.1.sm.mkhc, Zpz_sc05850.1.g00010.1.am.mk, Zpz_sc00798.1.g00070.1.am.mk, Zpz_sc00110.1.g00260.1.am.mk, Zpz_sc00889.1.g00210.1.am.mkhc, Zpz_sc03023.1.g00030.1.am.mk, Zpz_sc03517.1.g00030.1.am.mkhc, Zpz_sc00292.1.g00300.1.sm.mk, Zpz_sc02362.1.g00130.1.sm.mk,
Zpz_sc00511.1.g00330.1.es.mkhc, Zpz_sc00319.1.g00030.1.am.mk, Zpz_sc02159.1.g00140.1.am.mk, Zpz_sc00092.1.g00280.1.sm.mk, Zpz_sc04240.1.g00020.1.sm.mk, Zpz_sc00090.1.g00300.1.am.mk, Zpz_sc00861.1.g00040.1.am.mk, Zpz_sc00480.1.g00260.1.sm.mkhc, Zpz_sc00194.1.g00020.1.am.mk, Zpz_sc00242.1.g00390.1.sm.mkhc, Zpz_sc00096.1.g00250.1.sm.mkhc, Zpz_sc00074.1.g00680.1.am.mk, Zpz_sc02059.1.g00040.1.am.mk, Zpz_sc00274.1.g00050.1.am.mkhc, Zpz_sc02356.1.g00070.1.am.mk, Zpz_sc01032.1.g00240.1.sm.mkhc, Zpz_sc03135.1.g00050.1.am.mk, Zpz_sc00836.1.g00020.1.am.mk, Zpz_sc02763.1.g00030.1.sm.mkhc, Zpz_sc02106.1.g00120.1.sm.mkhc, Zpz_sc03013.1.g00100.1.am.mk, Zpz_sc00298.1.g00320.1.sm.mk, Zpz_sc03007.1.g00030.1.sm.mk, Zpz_sc00057.1.g00370.1.sm.mkhc, Zpz_sc00003.1.g01470.1.am.mk,
Zpz_sc03075.1.g00030.1.am.mk, Zpz_sc01879.1.g00150.1.sm.mk, Zpz_sc00085.1.g00010.1.am.mk, Zpz_sc02790.1.g00040.1.sm.mk, Zpz_sc01055.1.g00230.1.am.mk, Zpz_sc01476.1.g00020.1.sm.mk, Zpz_sc00027.1.g01110.1.sm.mkhc, Zpz_sc04482.1.g00040.1.sm.mk, Zpz_sc01337.1.g00180.1.am.mk, Zpz_sc06697.1.g00030.1.am.mk, Zpz_sc00167.1.g00080.1.sm.mkhc, Zpz_sc02094.1.g00020.1.sm.mkhc, Zpz_sc05227.1.g00030.1.sm.mkhc, Zpz_sc01816.1.g00050.1.am.mk, Zpz_sc01145.1.g00190.1.am.mk, Zpz_sc00373.1.g00160.1.sm.mk, Zpz_sc01476.1.g00090.1.am.mk, Zpz_sc00413.1.g00160.1.sm.mkhc, Zpz_sc03523.1.g00060.1.sm.mk, Zpz_sc01167.1.g00040.1.am.mk, Zpz_sc02686.1.g00090.1.am.mk, Zpz_sc00076.1.g00140.1.sm.mk, Zpz_sc00013.1.g01150.1.am.mk, Zpz_sc02524.1.g00130.1.sm.mkhc, Zpz_sc03625.1.g00020.1.am.mk,
Zpz_sc00124.1.g00130.1.am.mk, Zpz_sc00079.1.g00150.1.am.mk, Zpz_sc00818.1.g00200.1.sm.mkhc, Zpz_sc00539.1.g00030.1.am.mk, Zpz_sc00907.1.g00150.1.sm.mk, Zpz_sc00553.1.g00160.1.sm.mkhc, Zpz_sc00346.1.g00410.1.sm.mk, Zpz_sc04388.1.g00010.1.sm.mkhc, Zpz_sc01460.1.g00080.1.am.mk, Zpz_sc00565.1.g00200.1.am.mk, Zpz_sc01699.1.g00130.1.sm.mk, Zpz_sc00306.1.g00180.1.sm.mk, Zpz_sc01417.1.g00070.1.sm.mkhc, Zpz_sc00027.1.g00080.1.sm.mkhc, Zpz_sc02719.1.g00050.1.am.mk, Zpz_sc00030.1.g00380.1.sm.mk, Zpz_sc00375.1.g00030.1.am.mk, Zpz_sc02584.1.g00050.1.sm.mkhc, Zpz_sc00768.1.g00060.1.am.mk, Zpz_sc07608.1.g00010.1.am.mk, Zpz_sc01474.1.g00060.1.sm.mk, Zpz_sc00060.1.g00760.1.am.mk, Zpz_sc00104.1.g00300.1.sm.mk, Zpz_sc03591.1.g00050.1.am.mk, Zpz_sc05203.1.g00040.1.am.mk,
Zpz_sc00592.1.g00080.1.sm.mkhc, Zpz_sc03312.1.g00010.1.sm.mkhc, Zpz_sc01857.1.g00100.1.sm.mkhc, Zpz_sc01902.1.g00050.1.sm.mkhc, Zpz_sc00223.1.g00450.1.am.mk, Zpz_sc00049.1.g00320.1.sm.mk, Zpz_sc00314.1.g00080.1.am.mk, Zpz_sc02904.1.g00040.1.am.mk, Zpz_sc01408.1.g00160.1.am.mk, Zpz_sc03987.1.g00020.1.sm.mkhc, Zpz_sc00597.1.g00040.1.sm.mk, Zpz_sc00764.1.g00090.1.sm.mkhc, Zpz_sc01655.1.g00100.1.am.mk, Zpz_sc03961.1.g00040.1.am.mk, Zpz_sc00146.1.g00550.1.sm.mkhc, Zpz_sc01040.1.g00040.1.sm.mkhc, Zpz_sc00181.1.g00300.1.sm.mkhc, Zpz_sc01794.1.g00010.1.am.mk, Zpz_sc00563.1.g00190.1.sm.mkhc, Zpz_sc00045.1.g00430.1.sm.mkhc, Zpz_sc00050.1.g00900.1.sm.mkhc, Zpz_sc00002.1.g00760.1.am.mk, Zpz_sc00020.1.g00630.1.am.mk, Zpz_sc00712.1.g00230.1.sm.mkhc, Zpz_sc04553.1.g00060.1.sm.mkhc,
Zpz_sc02118.1.g00020.1.am.mkhc, Zpz_sc01376.1.g00010.1.am.mk, Zpz_sc00425.1.g00340.1.sm.mkhc, Zpz_sc00933.1.g00030.1.sm.mkhc, Zpz_sc00445.1.g00050.1.sm.mkhc, Zpz_sc04644.1.g00030.1.sm.mk, Zpz_sc00099.1.g00160.1.sm.mk, Zpz_sc00096.1.g00100.1.sm.mk, Zpz_sc01498.1.g00040.1.sm.mk, Zpz_sc02073.1.g00080.1.sm.mkhc, Zpz_sc02693.1.g00070.1.sm.mkhc, Zpz_sc00939.1.g00220.1.sm.mk, Zpz_sc03542.1.g00030.1.am.mk, Zpz_sc01716.1.g00150.1.sm.mk, Zpz_sc03462.1.g00040.1.am.mk, Zpz_sc00315.1.g00300.1.sm.mk, Zpz_sc02688.1.g00110.1.am.mk, Zpz_sc01443.1.g00140.1.sm.mkhc, Zpz_sc00017.1.g00510.1.sm.mkhc, Zpz_sc01230.1.g00240.1.am.mk, Zpz_sc00906.1.g00080.1.sm.mk, Zpz_sc00187.1.g00370.1.es.mkhc, Zpz_sc00158.1.g00620.1.sm.mkhc, Zpz_sc00175.1.g00180.1.sm.mk, Zpz_sc00008.1.g00800.1.sm.mkhc,
Zpz_sc02198.1.g00070.1.am.mk, Zpz_sc01207.1.g00090.1.am.mkhc, Zpz_sc00209.1.g00280.1.sm.mkhc, Zpz_sc01732.1.g00070.1.am.mk, Zpz_sc00050.1.g00190.1.am.mk, Zpz_sc00745.1.g00030.1.es.mkhc, Zpz_sc00934.1.g00040.1.sm.mk, Zpz_sc00226.1.g00170.1.sm.mk, Zpz_sc00121.1.g00660.1.am.mk, Zpz_sc04796.1.g00040.1.am.mk, Zpz_sc01272.1.g00220.1.sm.mk, Zpz_sc02809.1.g00050.1.sm.mkhc, Zpz_sc00691.1.g00020.1.am.mk, Zpz_sc02748.1.g00010.1.am.mk, Zpz_sc02195.1.g00080.1.sm.mkhc, Zpz_sc00121.1.g00150.1.sm.mk, Zpz_sc02317.1.g00040.1.am.mk, Zpz_sc00008.1.g00150.1.sm.mk, Zpz_sc02452.1.g00100.1.am.mk, Zpz_sc01894.1.g00080.1.am.mk, Zpz_sc00337.1.g00270.1.am.mk, Zpz_sc01155.1.g00020.1.am.mk, Zpz_sc02519.1.g00020.1.am.mkhc, Zpz_sc00016.1.g00540.1.sm.mkhc, Zpz_sc03394.1.g00030.1.am.mk,
Zpz_sc00196.1.g00430.1.sm.mk, Zpz_sc01677.1.g00110.1.sm.mkhc, Zpz_sc02779.1.g00070.1.am.mk, Zpz_sc02130.1.g00100.1.sm.mkhc, Zpz_sc01401.1.g00230.1.sm.mk, Zpz_sc01752.1.g00110.1.sm.mk, Zpz_sc01882.1.g00050.1.am.mkhc, Zpz_sc00146.1.g00450.1.am.mk, Zpz_sc00084.1.g00570.1.sm.mkhc, Zpz_sc01608.1.g00160.1.am.mk, Zpz_sc02733.1.g00030.1.am.mk, Zpz_sc00124.1.g00510.1.am.mk, Zpz_sc00399.1.g00140.1.sm.mkhc, Zpz_sc00035.1.g00430.1.sm.mkhc, Zpz_sc00097.1.g00430.1.sm.mk, Zpz_sc00212.1.g00050.1.am.mk, Zpz_sc00321.1.g00090.1.sm.mkhc, Zpz_sc06002.1.g00010.1.am.mk, Zpz_sc02540.1.g00060.1.sm.mkhc, Zpz_sc00030.1.g00760.1.am.mk, Zpz_sc00426.1.g00200.1.sm.mkhc, Zpz_sc00261.1.g00060.1.am.mk, Zpz_sc00121.1.g00130.1.am.mkhc, Zpz_sc03399.1.g00020.1.sm.mk, Zpz_sc00050.1.g00340.1.am.mk,
Zpz_sc01826.1.g00020.1.am.mk, Zpz_sc01078.1.g00050.1.am.mk, Zpz_sc00002.1.g00590.1.sm.mk, Zpz_sc00356.1.g00400.1.es.mkhc, Zpz_sc00292.1.g00070.1.am.mkhc, Zpz_sc00029.1.g00320.1.sm.mkhc, Zpz_sc00820.1.g00080.1.sm.mkhc, Zpz_sc00699.1.g00150.1.sm.mk, Zpz_sc00499.1.g00060.1.am.mk, Zpz_sc00109.1.g00340.1.sm.mkhc, Zpz_sc00027.1.g00570.1.sm.mkhc, Zpz_sc01134.1.g00090.1.am.mk, Zpz_sc01224.1.g00190.1.sm.mk, Zpz_sc01371.1.g00100.1.am.mk, Zpz_sc00914.1.g00060.1.am.mkhc, Zpz_sc02089.1.g00050.1.sm.mk, Zpz_sc00939.1.g00020.1.am.mk, Zpz_sc02326.1.g00100.1.am.mk, Zpz_sc00652.1.g00180.1.sm.mk, Zpz_sc01043.1.g00020.1.sm.mk, Zpz_sc01147.1.g00180.1.am.mk, Zpz_sc09812.1.g00010.1.am.mk, Zpz_sc00368.1.g00250.1.sm.mk, Zpz_sc03591.1.g00030.1.sm.mk, Zpz_sc00146.1.g00420.1.am.mk,
Zpz_sc04224.1.g00030.1.sm.mk, Zpz_sc00752.1.g00060.1.sm.mkhc, Zpz_sc01230.1.g00160.1.sm.mk, Zpz_sc00159.1.g00120.1.am.mk, Zpz_sc00180.1.g00130.1.am.mk, Zpz_sc01324.1.g00150.1.am.mk, Zpz_sc00900.1.g00070.1.am.mk, Zpz_sc01230.1.g00050.1.am.mk, Zpz_sc01748.1.g00060.1.sm.mkhc, Zpz_sc01118.1.g00030.1.am.mk, Zpz_sc00732.1.g00110.1.sm.mkhc, Zpz_sc00013.1.g00090.1.am.mkhc, Zpz_sc00030.1.g00060.1.sm.mk, Zpz_sc01755.1.g00080.1.am.mk, Zpz_sc00316.1.g00460.1.am.mk, Zpz_sc00235.1.g00190.1.sm.mk, Zpz_sc03087.1.g00010.1.am.mk, Zpz_sc01209.1.g00020.1.am.mk, Zpz_sc02139.1.g00010.1.am.mk, Zpz_sc00906.1.g00110.1.sm.mkhc, Zpz_sc10719.1.g00010.1.am.mk, Zpz_sc04602.1.g00040.1.am.mk, Zpz_sc00281.1.g00200.1.sm.mk, Zpz_sc01683.1.g00020.1.sm.mkhc, Zpz_sc00530.1.g00210.1.sm.mkhc,
Zpz_sc06213.1.g00020.1.am.mk, Zpz_sc02679.1.g00050.1.am.mk, Zpz_sc00279.1.g00470.1.am.mk, Zpz_sc01941.1.g00050.1.am.mk, Zpz_sc02694.1.g00090.1.am.mk, Zpz_sc01121.1.g00200.1.am.mk, Zpz_sc00228.1.g00040.1.sm.mkhc, Zpz_sc05713.1.g00020.1.am.mk, Zpz_sc03338.1.g00020.1.am.mk, Zpz_sc01027.1.g00180.1.sm.mkhc, Zpz_sc00660.1.g00110.1.am.mk, Zpz_sc00001.1.g03160.1.am.mk, Zpz_sc03501.1.g00030.1.am.mk, Zpz_sc02118.1.g00050.1.sm.mk, Zpz_sc03098.1.g00010.1.am.mk, Zpz_sc01217.1.g00100.1.am.mk, Zpz_sc05174.1.g00020.1.sm.mk, Zpz_sc00925.1.g00030.1.am.mk, Zpz_sc00564.1.g00030.1.sm.mkhc, Zpz_sc00717.1.g00030.1.am.mk, Zpz_sc02361.1.g00030.1.sm.mk, Zpz_sc00345.1.g00180.1.am.mk, Zpz_sc00224.1.g00070.1.am.mk, Zpz_sc00269.1.g00160.1.sm.mk, Zpz_sc00659.1.g00020.1.am.mk,
Zpz_sc00226.1.g00070.1.sm.mk, Zpz_sc07144.1.g00010.1.am.mk, Zpz_sc01770.1.g00070.1.am.mk, Zpz_sc01248.1.g00160.1.am.mk, Zpz_sc04457.1.g00010.1.sm.mk, Zpz_sc02509.1.g00130.1.am.mk, Zpz_sc01802.1.g00010.1.sm.mk, Zpz_sc02118.1.g00090.1.sm.mkhc, Zpz_sc03864.1.g00050.1.sm.mkhc, Zpz_sc00719.1.g00150.1.am.mk, Zpz_sc01919.1.g00180.1.sm.mk, Zpz_sc00950.1.g00170.1.am.mk, Zpz_sc01074.1.g00090.1.am.mk, Zpz_sc01081.1.g00070.1.sm.mkhc, Zpz_sc00385.1.g00110.1.sm.mkhc, Zpz_sc00580.1.g00260.1.sm.mkhc, Zpz_sc02680.1.g00110.1.am.mk, Zpz_sc00405.1.g00080.1.sm.mk, Zpz_sc00111.1.g00460.1.am.mk, Zpz_sc01929.1.g00020.1.am.mk, Zpz_sc01717.1.g00080.1.sm.mkhc, Zpz_sc02183.1.g00050.1.sm.mk, Zpz_sc00603.1.g00060.1.sm.mk, Zpz_sc01269.1.g00140.1.sm.mkhc, Zpz_sc00815.1.g00090.1.sm.mkhc,
Zpz_sc00033.1.g00960.1.sm.mk, Zpz_sc00064.1.g00350.1.am.mk, Zpz_sc01149.1.g00130.1.sm.mk, Zpz_sc02333.1.g00070.1.sm.mk, Zpz_sc02463.1.g00150.1.sm.mkhc, Zpz_sc00050.1.g00370.1.sm.mkhc, Zpz_sc00389.1.g00180.1.sm.mkhc, Zpz_sc00109.1.g00380.1.am.mk, Zpz_sc01617.1.g00090.1.sm.mk, Zpz_sc00628.1.g00130.1.sm.mkhc, Zpz_sc00596.1.g00070.1.am.mk, Zpz_sc02159.1.g00050.1.sm.mkhc, Zpz_sc00766.1.g00090.1.am.mk, Zpz_sc08624.1.g00010.1.am.mk, Zpz_sc00214.1.g00170.1.sm.mk, Zpz_sc02618.1.g00060.1.sm.mkhc, Zpz_sc02522.1.g00040.1.sm.mkhc, Zpz_sc00078.1.g00030.1.am.mk, Zpz_sc00460.1.g00040.1.am.mk, Zpz_sc01217.1.g00010.1.sm.mkhc, Zpz_sc04877.1.g00010.1.am.mk, Zpz_sc02306.1.g00070.1.am.mkhc, Zpz_sc00599.1.g00080.1.am.mk, Zpz_sc00001.1.g03220.1.am.mk, Zpz_sc00171.1.g00580.1.sm.mkhc,
Zpz_sc00007.1.g00370.1.am.mk, Zpz_sc01287.1.g00170.1.am.mk, Zpz_sc01042.1.g00080.1.sm.mk, Zpz_sc01882.1.g00100.1.sm.mkhc, Zpz_sc02732.1.g00100.1.am.mk, Zpz_sc00800.1.g00130.1.am.mk, Zpz_sc00007.1.g01740.1.am.mk, Zpz_sc00158.1.g00450.1.am.mk, Zpz_sc02927.1.g00030.1.am.mk, Zpz_sc00113.1.g00590.1.am.mkhc, Zpz_sc01078.1.g00130.1.sm.mk, Zpz_sc00168.1.g00480.1.am.mk, Zpz_sc00234.1.g00140.1.sm.mkhc, Zpz_sc00717.1.g00350.1.am.mkhc, Zpz_sc01537.1.g00020.1.sm.mk, Zpz_sc02567.1.g00020.1.sm.mk, Zpz_sc05006.1.g00020.1.am.mk, Zpz_sc00789.1.g00080.1.am.mk, Zpz_sc02256.1.g00030.1.sm.mkhc, Zpz_sc00535.1.g00290.1.sm.mkhc, Zpz_sc00100.1.g00100.1.sm.mk, Zpz_sc01944.1.g00060.1.sm.mk, Zpz_sc01204.1.g00090.1.am.mk, Zpz_sc03077.1.g00030.1.am.mk, Zpz_sc00001.1.g02400.1.sm.mk,
Zpz_sc00095.1.g00500.1.sm.mkhc, Zpz_sc05497.1.g00010.1.am.mk, Zpz_sc01621.1.g00080.1.sm.mkhc, Zpz_sc00113.1.g00530.1.am.mk, Zpz_sc02331.1.g00030.1.am.mk, Zpz_sc02784.1.g00030.1.sm.mkhc, Zpz_sc00050.1.g00030.1.sm.mkhc, Zpz_sc00241.1.g00380.1.am.mk, Zpz_sc01612.1.g00140.1.es.mkhc, Zpz_sc00418.1.g00110.1.sm.mkhc, Zpz_sc03271.1.g00080.1.sm.mk, Zpz_sc00423.1.g00110.1.am.mk, Zpz_sc00062.1.g00330.1.am.mkhc, Zpz_sc00306.1.g00330.1.sm.mkhc, Zpz_sc00838.1.g00080.1.sm.mk, Zpz_sc01289.1.g00140.1.am.mk, Zpz_sc04381.1.g00020.1.am.mk, Zpz_sc00375.1.g00510.1.am.mk, Zpz_sc00330.1.g00150.1.am.mk, Zpz_sc04566.1.g00030.1.sm.mkhc, Zpz_sc01592.1.g00040.1.am.mk, Zpz_sc01682.1.g00080.1.sm.mk, Zpz_sc00274.1.g00070.1.sm.mk, Zpz_sc03578.1.g00050.1.am.mk, Zpz_sc01088.1.g00190.1.am.mkhc,
Zpz_sc00017.1.g00150.1.sm.mkhc, Zpz_sc00382.1.g00420.1.sm.mkhc, Zpz_sc02242.1.g00030.1.sm.mk, Zpz_sc00771.1.g00190.1.sm.mk, Zpz_sc00188.1.g00020.1.sm.mk, Zpz_sc00175.1.g00370.1.sm.mk, Zpz_sc01101.1.g00220.1.sm.mk, Zpz_sc02314.1.g00020.1.sm.mkhc, Zpz_sc07375.1.g00010.1.am.mk, Zpz_sc00527.1.g00230.1.sm.mk, Zpz_sc00072.1.g00520.1.sm.mk, Zpz_sc01095.1.g00100.1.sm.mk, Zpz_sc00168.1.g00580.1.am.mk, Zpz_sc02193.1.g00070.1.sm.mkhc, Zpz_sc01879.1.g00130.1.sm.mk, Zpz_sc03449.1.g00010.1.am.mk, Zpz_sc00257.1.g00440.1.sm.mk, Zpz_sc01586.1.g00060.1.am.mk, Zpz_sc00242.1.g00410.1.sm.mkhc, Zpz_sc00400.1.g00130.1.sm.mkhc, Zpz_sc00809.1.g00060.1.sm.mkhc, Zpz_sc01719.1.g00090.1.sm.mkhc, Zpz_sc01528.1.g00060.1.am.mk, Zpz_sc00309.1.g00250.1.am.mk, Zpz_sc00635.1.g00260.1.am.mk,
Zpz_sc01611.1.g00010.1.sm.mkhc, Zpz_sc00986.1.g00010.1.am.mk, Zpz_sc00232.1.g00260.1.am.mk, Zpz_sc00117.1.g00140.1.am.mk, Zpz_sc02540.1.g00010.1.am.mk, Zpz_sc00562.1.g00130.1.am.mk, Zpz_sc01259.1.g00090.1.am.mk, Zpz_sc00318.1.g00330.1.am.mkhc, Zpz_sc03825.1.g00020.1.am.mk, Zpz_sc02243.1.g00190.1.sm.mkhc, Zpz_sc01629.1.g00010.1.sm.mkhc, Zpz_sc01919.1.g00090.1.am.mk, Zpz_sc03061.1.g00060.1.sm.mkhc, Zpz_sc02575.1.g00020.1.sm.mkhc, Zpz_sc00161.1.g00300.1.sm.mkhc, Zpz_sc00113.1.g00660.1.sm.mkhc, Zpz_sc05564.1.g00010.1.am.mk, Zpz_sc00146.1.g00320.1.sm.mk, Zpz_sc00911.1.g00240.1.am.mk, Zpz_sc01217.1.g00030.1.sm.mk, Zpz_sc02296.1.g00040.1.am.mk, Zpz_sc00086.1.g00410.1.am.mk, Zpz_sc07493.1.g00010.1.sm.mk, Zpz_sc01087.1.g00190.1.sm.mkhc, Zpz_sc01240.1.g00140.1.sm.mkhc,
Zpz_sc01464.1.g00090.1.sm.mkhc, Zpz_sc01369.1.g00170.1.sm.mkhc, Zpz_sc02345.1.g00010.1.am.mk, Zpz_sc04389.1.g00010.1.sm.mkhc, Zpz_sc01553.1.g00140.1.sm.mkhc, Zpz_sc02455.1.g00040.1.sm.mk, Zpz_sc00141.1.g00120.1.am.mk, Zpz_sc06317.1.g00010.1.am.mk, Zpz_sc00168.1.g00700.1.sm.mkhc, Zpz_sc00793.1.g00300.1.sm.mk, Zpz_sc01550.1.g00090.1.sm.mk, Zpz_sc01710.1.g00110.1.sm.mkhc, Zpz_sc02101.1.g00030.1.am.mk, Zpz_sc03125.1.g00030.1.sm.mk, Zpz_sc01761.1.g00020.1.sm.mk, Zpz_sc00665.1.g00090.1.am.mkhc, Zpz_sc01579.1.g00160.1.sm.mkhc, Zpz_sc00692.1.g00080.1.sm.mkhc, Zpz_sc07995.1.g00010.1.am.mk, Zpz_sc01478.1.g00030.1.am.mk, Zpz_sc00258.1.g00310.1.am.mk, Zpz_sc00306.1.g00300.1.sm.mk, Zpz_sc00088.1.g00220.1.am.mk, Zpz_sc00393.1.g00390.1.am.mkhc, Zpz_sc00012.1.g00180.1.sm.mkhc,
Zpz_sc00826.1.g00110.1.am.mk, Zpz_sc02290.1.g00040.1.sm.mk, Zpz_sc00121.1.g00090.1.am.mk, Zpz_sc00172.1.g00510.1.am.mk, Zpz_sc00253.1.g00370.1.am.mk, Zpz_sc00556.1.g00170.1.sm.mk, Zpz_sc01276.1.g00010.1.am.mk, Zpz_sc00036.1.g00250.1.am.mk, Zpz_sc00645.1.g00070.1.sm.mk, Zpz_sc00202.1.g00180.1.sm.mk, Zpz_sc02050.1.g00120.1.am.mk, Zpz_sc02480.1.g00060.1.am.mk, Zpz_sc00857.1.g00200.1.am.mk, Zpz_sc00107.1.g00470.1.sm.mkhc, Zpz_sc01235.1.g00010.1.sm.mkhc, Zpz_sc00214.1.g00060.1.sm.mkhc, Zpz_sc00322.1.g00480.1.sm.mk, Zpz_sc00172.1.g00160.1.sm.mk, Zpz_sc05356.1.g00030.1.sm.mk, Zpz_sc00598.1.g00270.1.sm.mkhc, Zpz_sc02326.1.g00070.1.am.mkhc, Zpz_sc00245.1.g00190.1.sm.mkhc, Zpz_sc03501.1.g00060.1.am.mk, Zpz_sc00146.1.g00560.1.sm.mk, Zpz_sc01489.1.g00120.1.sm.mkhc,
Zpz_sc00906.1.g00060.1.am.mk, Zpz_sc01446.1.g00100.1.sm.mkhc, Zpz_sc00346.1.g00120.1.sm.mk, Zpz_sc00032.1.g00190.1.sm.mk, Zpz_sc01359.1.g00040.1.sm.mk, Zpz_sc01308.1.g00110.1.sm.mkhc, Zpz_sc00912.1.g00140.1.sm.mkhc, Zpz_sc00235.1.g00180.1.am.mk, Zpz_sc00141.1.g00050.1.am.mk, Zpz_sc03706.1.g00020.1.sm.mk, Zpz_sc01251.1.g00210.1.am.mkhc, Zpz_sc00709.1.g00230.1.sm.mk, Zpz_sc00403.1.g00320.1.am.mkhc, Zpz_sc01724.1.g00090.1.am.mk, Zpz_sc00797.1.g00200.1.sm.mkhc, Zpz_sc00427.1.g00160.1.sm.mkhc, Zpz_sc01057.1.g00080.1.sm.mk, Zpz_sc00502.1.g00090.1.am.mk, Zpz_sc02873.1.g00010.1.am.mk, Zpz_sc01027.1.g00010.1.am.mk, Zpz_sc02303.1.g00020.1.sm.mk, Zpz_sc00002.1.g01050.1.sm.mk, Zpz_sc01866.1.g00130.1.sm.mkhc, Zpz_sc01483.1.g00100.1.sm.mk, Zpz_sc01846.1.g00110.1.sm.mk,
Zpz_sc00206.1.g00130.1.am.mk, Zpz_sc00045.1.g00420.1.sm.mkhc, Zpz_sc03114.1.g00010.1.am.mk, Zpz_sc01402.1.g00140.1.sm.mkhc, Zpz_sc02949.1.g00020.1.am.mk, Zpz_sc02076.1.g00040.1.sm.mkhc, Zpz_sc00026.1.g01170.1.sm.mkhc, Zpz_sc00244.1.g00140.1.am.mk, Zpz_sc01222.1.g00060.1.sm.mkhc, Zpz_sc00074.1.g00400.1.sm.mkhc, Zpz_sc02048.1.g00050.1.sm.mkhc, Zpz_sc00868.1.g00210.1.sm.mkhc, Zpz_sc01026.1.g00220.1.sm.mkhc, Zpz_sc00764.1.g00210.1.sm.mkhc, Zpz_sc01006.1.g00170.1.am.mkhc, Zpz_sc00148.1.g00220.1.am.mk, Zpz_sc01609.1.g00060.1.am.mk, Zpz_sc01254.1.g00120.1.sm.mk, Zpz_sc02468.1.g00130.1.am.mk, Zpz_sc00282.1.g00210.1.am.mk, Zpz_sc00843.1.g00270.1.am.mkhc, Zpz_sc05095.1.g00030.1.sm.mkhc, Zpz_sc00699.1.g00050.1.am.mk, Zpz_sc01820.1.g00070.1.sm.mk, Zpz_sc04946.1.g00020.1.am.mk,
Zpz_sc00329.1.g00130.1.sm.mk, Zpz_sc02365.1.g00030.1.sm.mk, Zpz_sc02593.1.g00130.1.sm.mk, Zpz_sc02471.1.g00010.1.sm.mk, Zpz_sc03585.1.g00080.1.es.mkhc, Zpz_sc00915.1.g00010.1.am.mk, Zpz_sc06071.1.g00020.1.es.mkhc, Zpz_sc00338.1.g00120.1.sm.mkhc, Zpz_sc01793.1.g00170.1.am.mkhc, Zpz_sc02168.1.g00080.1.sm.mk, Zpz_sc02010.1.g00100.1.sm.mkhc, Zpz_sc01689.1.g00190.1.am.mk, Zpz_sc00167.1.g00250.1.am.mk, Zpz_sc00265.1.g00130.1.sm.mk, Zpz_sc03411.1.g00030.1.am.mk, Zpz_sc00839.1.g00040.1.am.mk, Zpz_sc00916.1.g00130.1.sm.mkhc, Zpz_sc00986.1.g00210.1.sm.mkhc, Zpz_sc00190.1.g00260.1.sm.mkhc, Zpz_sc00995.1.g00150.1.am.mk, Zpz_sc02562.1.g00030.1.sm.mkhc, Zpz_sc01686.1.g00030.1.am.mkhc, Zpz_sc01775.1.g00100.1.sm.mk, Zpz_sc00585.1.g00270.1.sm.mkhc, Zpz_sc00565.1.g00370.1.sm.mkhc,
Zpz_sc02350.1.g00020.1.am.mkhc, Zpz_sc00151.1.g00030.1.am.mk, Zpz_sc00363.1.g00050.1.sm.mk, Zpz_sc00196.1.g00540.1.sm.mkhc, Zpz_sc01714.1.g00120.1.am.mk, Zpz_sc06124.1.g00010.1.am.mk, Zpz_sc00344.1.g00030.1.am.mk, Zpz_sc00558.1.g00060.1.sm.mkhc, Zpz_sc05602.1.g00020.1.am.mk, Zpz_sc01265.1.g00150.1.sm.mk, Zpz_sc00083.1.g00100.1.am.mk, Zpz_sc01070.1.g00120.1.sm.mk, Zpz_sc00111.1.g00670.1.sm.mk, Zpz_sc02059.1.g00080.1.am.mk, Zpz_sc04633.1.g00060.1.am.mk, Zpz_sc02658.1.g00060.1.sm.mkhc, Zpz_sc01218.1.g00140.1.am.mkhc, Zpz_sc00647.1.g00080.1.am.mkhc, Zpz_sc00243.1.g00110.1.am.mk, Zpz_sc01464.1.g00060.1.sm.mkhc, Zpz_sc00412.1.g00190.1.am.mkhc, Zpz_sc00506.1.g00120.1.sm.mk, Zpz_sc02770.1.g00110.1.am.mk, Zpz_sc04034.1.g00020.1.am.mk, Zpz_sc01476.1.g00010.1.sm.mkhc,
Zpz_sc01043.1.g00050.1.sm.mkhc, Zpz_sc10388.1.g00010.1.am.mk, Zpz_sc00713.1.g00150.1.am.mk, Zpz_sc01313.1.g00070.1.am.mk, Zpz_sc00466.1.g00130.1.sm.mk, Zpz_sc00527.1.g00280.1.sm.mk, Zpz_sc04163.1.g00040.1.am.mkhc, Zpz_sc01655.1.g00070.1.sm.mkhc, Zpz_sc01331.1.g00200.1.sm.mkhc, Zpz_sc03640.1.g00070.1.sm.mk, Zpz_sc02616.1.g00020.1.am.mk, Zpz_sc00883.1.g00200.1.sm.mk, Zpz_sc05715.1.g00030.1.am.mk, Zpz_sc00189.1.g00120.1.am.mk, Zpz_sc00730.1.g00070.1.sm.mk, Zpz_sc00314.1.g00180.1.am.mk, Zpz_sc01533.1.g00090.1.sm.mkhc, Zpz_sc00746.1.g00030.1.am.mk, Zpz_sc01306.1.g00080.1.sm.mkhc, Zpz_sc03999.1.g00050.1.am.mk, Zpz_sc00242.1.g00020.1.sm.mk, Zpz_sc00389.1.g00420.1.sm.mkhc, Zpz_sc00644.1.g00130.1.am.mkhc, Zpz_sc00138.1.g00010.1.am.mk, Zpz_sc00690.1.g00230.1.sm.mkhc,
Zpz_sc02056.1.g00020.1.sm.mkhc, Zpz_sc00354.1.g00030.1.sm.mkhc, Zpz_sc00661.1.g00190.1.sm.mkhc, Zpz_sc00021.1.g00440.1.sm.mk, Zpz_sc04746.1.g00030.1.am.mk, Zpz_sc00770.1.g00090.1.sm.mk, Zpz_sc01217.1.g00080.1.sm.mkhc, Zpz_sc01714.1.g00110.1.sm.mkhc, Zpz_sc00260.1.g00240.1.sm.mkhc, Zpz_sc00067.1.g00050.1.sm.mkhc, Zpz_sc00322.1.g00640.1.am.mk, Zpz_sc00012.1.g00360.1.sm.mk, Zpz_sc00391.1.g00220.1.am.mk, Zpz_sc00636.1.g00240.1.sm.mkhc, Zpz_sc03203.1.g00110.1.am.mk, Zpz_sc00794.1.g00230.1.am.mk, Zpz_sc00869.1.g00190.1.sm.mk, Zpz_sc04074.1.g00060.1.am.mk, Zpz_sc01092.1.g00210.1.am.mkhc, Zpz_sc00609.1.g00090.1.sm.mkhc, Zpz_sc00046.1.g00220.1.sm.mk, Zpz_sc03939.1.g00020.1.am.mk, Zpz_sc01401.1.g00040.1.sm.mkhc, Zpz_sc01008.1.g00120.1.am.mk, Zpz_sc03278.1.g00030.1.am.mk,
Zpz_sc04329.1.g00050.1.am.mk, Zpz_sc00102.1.g00150.1.sm.mk, Zpz_sc02285.1.g00210.1.sm.mkhc, Zpz_sc02190.1.g00130.1.sm.mkhc, Zpz_sc01862.1.g00030.1.sm.mk, Zpz_sc00181.1.g00260.1.sm.mk, Zpz_sc04193.1.g00010.1.am.mk, Zpz_sc04505.1.g00010.1.am.mk, Zpz_sc00080.1.g00210.1.sm.mkhc, Zpz_sc02943.1.g00130.1.am.mk, Zpz_sc02204.1.g00100.1.sm.mk, Zpz_sc02564.1.g00010.1.am.mk, Zpz_sc00001.1.g02690.1.sm.mk, Zpz_sc02055.1.g00030.1.am.mk, Zpz_sc00120.1.g00130.1.sm.mkhc, Zpz_sc00086.1.g00170.1.sm.mk, Zpz_sc01774.1.g00090.1.am.mk, Zpz_sc00857.1.g00240.1.am.mk, Zpz_sc04757.1.g00020.1.am.mk, Zpz_sc00011.1.g00600.1.am.mk, Zpz_sc00083.1.g00250.1.sm.mkhc, Zpz_sc00810.1.g00090.1.am.mk, Zpz_sc00501.1.g00150.1.sm.mk, Zpz_sc01497.1.g00040.1.am.mk, Zpz_sc00209.1.g00410.1.sm.mk,
Zpz_sc11603.1.g00010.1.sm.mk, Zpz_sc02994.1.g00020.1.am.mk, Zpz_sc02606.1.g00070.1.sm.mkhc, Zpz_sc03583.1.g00050.1.am.mk, Zpz_sc01211.1.g00270.1.am.mk, Zpz_sc02392.1.g00020.1.sm.mk, Zpz_sc00236.1.g00070.1.am.mk, Zpz_sc00964.1.g00060.1.am.mk, Zpz_sc01809.1.g00090.1.am.mk, Zpz_sc01501.1.g00010.1.am.mkhc, Zpz_sc00260.1.g00250.1.am.mk, Zpz_sc00996.1.g00160.1.sm.mk, Zpz_sc01558.1.g00060.1.sm.mkhc, Zpz_sc00677.1.g00010.1.sm.mk, Zpz_sc00401.1.g00080.1.am.mk, Zpz_sc01678.1.g00030.1.am.mk, Zpz_sc00465.1.g00100.1.am.mk, Zpz_sc05631.1.g00040.1.am.mk, Zpz_sc03092.1.g00010.1.am.mk, Zpz_sc01124.1.g00010.1.sm.mk, Zpz_sc04046.1.g00040.1.sm.mkhc, Zpz_sc00232.1.g00120.1.am.mk, Zpz_sc00074.1.g00050.1.am.mkhc, Zpz_sc01633.1.g00180.1.sm.mkhc, Zpz_sc00293.1.g00080.1.am.mk,
Zpz_sc01368.1.g00140.1.sm.mkhc, Zpz_sc01434.1.g00110.1.am.mk, Zpz_sc00058.1.g00150.1.am.mk, Zpz_sc00213.1.g00020.1.am.mk, Zpz_sc00633.1.g00200.1.am.mk, Zpz_sc03436.1.g00080.1.sm.mk, Zpz_sc02346.1.g00120.1.sm.mkhc, Zpz_sc05951.1.g00010.1.am.mk, Zpz_sc02782.1.g00060.1.am.mk, Zpz_sc02363.1.g00100.1.sm.mk, Zpz_sc01221.1.g00220.1.sm.mk, Zpz_sc01253.1.g00120.1.am.mkhc, Zpz_sc00050.1.g00570.1.sm.mkhc, Zpz_sc00217.1.g00220.1.am.mk, Zpz_sc00353.1.g00040.1.am.mk, Zpz_sc00052.1.g00390.1.am.mk, Zpz_sc00004.1.g01700.1.sm.mk, Zpz_sc02636.1.g00080.1.sm.mkhc, Zpz_sc01024.1.g00030.1.am.mk, Zpz_sc00398.1.g00160.1.am.mk, Zpz_sc00650.1.g00300.1.sm.mk, Zpz_sc00459.1.g00040.1.sm.mkhc, Zpz_sc02636.1.g00090.1.sm.mk, Zpz_sc00115.1.g00080.1.sm.mkhc, Zpz_sc01795.1.g00160.1.sm.mk,
Zpz_sc00324.1.g00020.1.sm.mk, Zpz_sc03477.1.g00050.1.es.mkhc, Zpz_sc00143.1.g00120.1.sm.mkhc, Zpz_sc00433.1.g00190.1.sm.mkhc, Zpz_sc01400.1.g00080.1.sm.mkhc, Zpz_sc00036.1.g00990.1.sm.mkhc, Zpz_sc00477.1.g00120.1.am.mk, Zpz_sc00042.1.g00390.1.sm.mk, Zpz_sc00339.1.g00110.1.sm.mkhc, Zpz_sc00045.1.g00170.1.am.mkhc, Zpz_sc01752.1.g00150.1.am.mk, Zpz_sc00645.1.g00330.1.sm.mk, Zpz_sc00157.1.g00500.1.sm.mk, Zpz_sc00119.1.g00160.1.am.mk, Zpz_sc00849.1.g00080.1.am.mk, Zpz_sc00535.1.g00130.1.sm.mkhc, Zpz_sc01733.1.g00030.1.sm.mkhc, Zpz_sc00767.1.g00050.1.sm.mkhc, Zpz_sc01314.1.g00010.1.am.mk, Zpz_sc00365.1.g00030.1.sm.mkhc, Zpz_sc00637.1.g00040.1.am.mk, Zpz_sc01871.1.g00160.1.sm.mkhc, Zpz_sc00251.1.g00110.1.am.mkhc, Zpz_sc01543.1.g00120.1.sm.mkhc, Zpz_sc00548.1.g00010.1.sm.mkhc,
Zpz_sc01180.1.g00110.1.am.mk, Zpz_sc01067.1.g00120.1.sm.mk, Zpz_sc07380.1.g00010.1.am.mk, Zpz_sc00031.1.g00760.1.sm.mkhc, Zpz_sc03613.1.g00050.1.am.mk, Zpz_sc00001.1.g02990.1.sm.mkhc, Zpz_sc00279.1.g00030.1.am.mk, Zpz_sc01966.1.g00010.1.sm.mk, Zpz_sc02813.1.g00050.1.am.mk, Zpz_sc00124.1.g00170.1.sm.mk, Zpz_sc02131.1.g00120.1.sm.mk, Zpz_sc00161.1.g00060.1.am.mk, Zpz_sc00800.1.g00290.1.am.mk, Zpz_sc00576.1.g00160.1.sm.mkhc, Zpz_sc00928.1.g00040.1.sm.mkhc, Zpz_sc01154.1.g00020.1.sm.mkhc, Zpz_sc03084.1.g00010.1.sm.mk, Zpz_sc00147.1.g00040.1.sm.mk, Zpz_sc01087.1.g00040.1.es.mkhc, Zpz_sc02588.1.g00030.1.am.mk, Zpz_sc01221.1.g00180.1.sm.mkhc, Zpz_sc03451.1.g00050.1.am.mk, Zpz_sc01789.1.g00060.1.sm.mkhc, Zpz_sc00196.1.g00340.1.am.mk, Zpz_sc00711.1.g00100.1.sm.mk
